Bacteriochlorophyll biosynthesis in Nostoc flagelliforme CCNUN1

Class: Porphyrin-containing compound metabolism. Proteins placed by automatic annotation (unreviewed entries).

Member: ferredoxin:protochlorophyllide reductase (ATP-dependent) (EC 1.3.7.7). Genes: chlB (COO91_03568, A0A2K8SQ82)
  chlorophyllide a + oxidized 2[4Fe-4S]-[ferredoxin] + 2 ADP + 2 phosphate = protochlorophyllide a + reduced 2[4Fe-4S]-[ferredoxin] + 2 ATP + 2 H2O [RHEA:28202]
